Vesicle trafficking > post-Golgi trafficking > vesicle tethering > RAB5-RAB7-dependent pathway > MON1-CCZ1 RAB7 nucleotide exchange factor complex > component CCZ1
Amborella trichopoda, MapMan bin assignment (PLAZA 5.0)

Identifier: 22.3.4.5.5.2
Parent bin: Vesicle trafficking > post-Golgi trafficking > vesicle tethering > RAB5-RAB7-dependent pathway > MON1-CCZ1 RAB7 nucleotide exchange factor complex

Genes assigned to this bin (1):
- ATR0021G018
